Ubiquinone and other terpenoid-quinone biosynthesis - Agrobacterium pusense CFBP5875
KEGG pathway rpus00130
Organism: Agrobacterium pusense CFBP5875 (Prokaryotes > Bacteria > Alphaproteobacteria > Agrobacterium)
Derived from the reference map by orthology, which does not show that the pathway is active here.
Class: Metabolism > Metabolism of cofactors and vitamins

[Ubiquinone biosynthesis, prokaryotes, chorismate (+ polyprenyl-PP) => ubiquinol (module M00117, partly present)]
Step 1: Chorismate <=> 4-Hydroxybenzoate. Reaction R01302. No gene is listed for this step.
Step 2: 4-Hydroxybenzoate + all-trans-Polyprenyl diphosphate => 4-Hydroxy-3-polyprenylbenzoate. all-trans-Polyprenyl diphosphate + 4-Hydroxybenzoate <=> 4-Hydroxy-3-polyprenylbenzoate + Diphosphate (R05000, EC 2.5.1.39). Catalysed by 4-hydroxybenzoate polyprenyltransferase: CFBP5875_01755.
Step 3: 4-Hydroxy-3-polyprenylbenzoate => 2-Polyprenylphenol. Reaction R04985. No gene is listed for this step.
Step 4: 2-Polyprenylphenol => 2-Polyprenyl-6-hydroxyphenol. Reaction R08768. No gene is listed for this step.
Step 5: 2-Polyprenyl-6-hydroxyphenol => 2-Polyprenyl-6-methoxyphenol. 2-Polyprenyl-6-hydroxyphenol + S-Adenosyl-L-methionine <=> 2-Polyprenyl-6-methoxyphenol + S-Adenosyl-L-homocysteine (R08769, EC 2.1.1.222). Catalysed by 2-polyprenyl-6-hydroxyphenyl methylase / 3-demethylubiquinone-9 3-methyltransferase: ubiG (CFBP5875_16485).
Step 6: 2-Polyprenyl-6-methoxyphenol => 2-Methoxy-6-all-trans-polyprenyl-1,4-benzoquinol. 2-Polyprenyl-6-methoxyphenol + Oxygen <=> 2-Methoxy-6-all-trans-polyprenyl-1,4-benzoquinol + H2O (R12658, EC 1.14.13.-). Catalysed by 2-octaprenyl-6-methoxyphenol hydroxylase: CFBP5875_07575, CFBP5875_12190.
Step 7: 2-Methoxy-6-all-trans-polyprenyl-1,4-benzoquinol => 5-Methoxy-2-methyl-3-(all-trans-polyprenyl)benzene-1,4-diol. S-Adenosyl-L-methionine + 2-Methoxy-6-all-trans-polyprenyl-1,4-benzoquinol <=> S-Adenosyl-L-homocysteine + 5-Methoxy-2-methyl-3-(all-trans-polyprenyl)benzene-1,4-diol (R09737, EC 2.1.1.201). Catalysed by demethylmenaquinone methyltransferase / 2-methoxy-6-polyprenyl-1,4-benzoquinol methylase: ubiE (CFBP5875_14150).
Step 8: 5-Methoxy-2-methyl-3-(all-trans-polyprenyl)benzene-1,4-diol => 3-Demethylubiquinol. Reaction R12067. No gene is listed for this step.
Step 9: 3-Demethylubiquinol => Ubiquinol. S-Adenosyl-L-methionine + 3-Demethylubiquinol <=> S-Adenosyl-L-homocysteine + Ubiquinol (R12657, EC 2.1.1.64). Catalysed by 2-polyprenyl-6-hydroxyphenyl methylase / 3-demethylubiquinone-9 3-methyltransferase: ubiG.

[Further reactions]
- Chorismate <=> Isochorismate (R01717, EC 5.4.4.2). Catalysed by isochorismate synthase: CFBP5875_15635.
- Demethylmenaquinol => Menaquinol. Demethylmenaquinol + S-Adenosyl-L-methionine <=> Menaquinol + S-Adenosyl-L-homocysteine (R09736, EC 2.1.1.163). Catalysed by demethylmenaquinone methyltransferase / 2-methoxy-6-polyprenyl-1,4-benzoquinol methylase: ubiE.
- Phylloquinone => Phylloquinol. Phylloquinone + NADH + H+ <=> Phylloquinol + NAD+ (R03816, EC 1.6.5.2). Catalysed by NAD(P)H dehydrogenase (quinone): wrbA (CFBP5875_07230).
- Menaquinone => Menaquinol. Menaquinone + H+ + NADH <=> Menaquinol + NAD+ (R02964, EC 1.6.5.2). Catalysed by NAD(P)H dehydrogenase (quinone): wrbA.
- 2-Polyprenyl-6-methoxyphenol + Oxygen <=> 2-Polyprenyl-6-methoxy-1,4-benzoquinone + H2O (R08773, EC 1.14.13.-). Catalysed by 2-octaprenyl-6-methoxyphenol hydroxylase: CFBP5875_07575, CFBP5875_12190.
- 2-Polyprenyl-6-methoxy-1,4-benzoquinone + S-Adenosyl-L-methionine <=> 2-Polyprenyl-3-methyl-6-methoxy-1,4-benzoquinone + S-Adenosyl-L-homocysteine (R08774). Catalysed by demethylmenaquinone methyltransferase / 2-methoxy-6-polyprenyl-1,4-benzoquinol methylase: ubiE.
